# Lipoic acid metabolism - Scandinavium goeteborgense
KEGG pathway sgoe00785
Organism: Scandinavium goeteborgense (Prokaryotes > Bacteria > Enterobacteria > Scandinavium)
The steps and any description are KEGG's general ones. This genome's genes are matched to them by orthology.
Class: Metabolism > Metabolism of cofactors and vitamins

Pyruvate oxidation, pyruvate => acetyl-CoA (module M00307, complete in this genome):
1) Pyruvate + Thiamin diphosphate => 2-(alpha-Hydroxyethyl)thiamine diphosphate. Pyruvate + Thiamin diphosphate <=> 2-(alpha-Hydroxyethyl)thiamine diphosphate + CO2 (R00014, EC 1.2.4.1). Catalysed by pyruvate dehydrogenase E1 component: aceE (A8O29_019025).
2) 2-(alpha-Hydroxyethyl)thiamine diphosphate + Enzyme N6-(lipoyl)lysine <=> [Dihydrolipoyllysine-residue acetyltransferase] S-acetyldihydrolipoyllysine + Thiamin diphosphate (R03270, EC 1.2.4.1). Catalysed by pyruvate dehydrogenase E1 component: aceE.
3) [Dihydrolipoyllysine-residue acetyltransferase] S-acetyldihydrolipoyllysine => Acetyl-CoA + Enzyme N6-(dihydrolipoyl)lysine. Acetyl-CoA + Enzyme N6-(dihydrolipoyl)lysine <=> CoA + [Dihydrolipoyllysine-residue acetyltransferase] S-acetyldihydrolipoyllysine (R02569, EC 2.3.1.12). Catalysed by pyruvate dehydrogenase E2 component (dihydrolipoyllysine-residue acetyltransferase): aceF (A8O29_019020).
* Alternative to steps 1-3: Pyruvate => Acetyl-CoA. Pyruvate + CoA + NAD+ <=> Acetyl-CoA + CO2 + NADH + H+ (R00209, EC 1.2.1.104). Catalysed by pyruvate dehydrogenase E1 component: aceE; dihydrolipoyl dehydrogenase: lpdA (A8O29_019015); pyruvate dehydrogenase E2 component (dihydrolipoyllysine-residue acetyltransferase): aceF. Alternatively: 2 Reduced ferredoxin + Acetyl-CoA + CO2 + 2 H+ <=> 2 Oxidized ferredoxin + Pyruvate + CoA (R01196, EC 1.2.7.1). Catalysed by pyruvate-ferredoxin/flavodoxin oxidoreductase: nifJ (A8O29_012750). Alternatively: Pyruvate + CoA + Oxidized flavodoxin <=> Acetyl-CoA + CO2 + Reduced flavodoxin (R10866, EC 1.2.8.1). Catalysed by pyruvate-ferredoxin/flavodoxin oxidoreductase: nifJ.
4) Enzyme N6-(dihydrolipoyl)lysine <=> Enzyme N6-(lipoyl)lysine. Enzyme N6-(dihydrolipoyl)lysine + NAD+ <=> Enzyme N6-(lipoyl)lysine + NADH + H+ (R07618, EC 1.8.1.4). Catalysed by dihydrolipoyl dehydrogenase: lpdA.

Lipoic acid biosynthesis, plants and bacteria, octanoyl-ACP => dihydrolipoyl-E2/H (module M00881, complete in this genome):
1) Octanoyl-[acp] => [Lipoyl-carrier protein E2]-N6-octanoyl-L-lysine. Octanoyl-[acp] + Lipoyl-carrier protein E2 <=> [Lipoyl-carrier protein E2]-N6-octanoyl-L-lysine + Acyl-carrier protein (R12427, EC 2.3.1.181). Catalysed by lipoyl(octanoyl) transferase: lipB (A8O29_016370).
2) [Lipoyl-carrier protein E2]-N6-octanoyl-L-lysine => Enzyme N6-(dihydrolipoyl)lysine. [Lipoyl-carrier protein E2]-N6-octanoyl-L-lysine + [Fe-S] cluster scaffold protein carrying a [4Fe-4S]2+ cluster + 2 S-Adenosyl-L-methionine + 2 Reduced [2Fe-2S] ferredoxin + 8 H+ <=> Enzyme N6-(dihydrolipoyl)lysine + [Fe-S] cluster scaffold protein + 2 Hydrogen sulfide + 4 Fe2+ + 2 L-Methionine + 2 5'-Deoxyadenosine + 2 Oxidized [2Fe-2S] ferredoxin (R12423, EC 2.8.1.8). Catalysed by lipoyl synthase: lipA (A8O29_016380).
3) From the substrate of step 1: Octanoyl-[acp] => [Glycine cleavage system H]-N6-octanoyl-L-lysine. Octanoyl-[acp] + Glycine cleavage system H <=> [Glycine cleavage system H]-N6-octanoyl-L-lysine + Acyl-carrier protein (R12428, EC 2.3.1.181). Catalysed by lipoyl(octanoyl) transferase: lipB.
4) [Glycine cleavage system H]-N6-octanoyl-L-lysine => Dihydrolipoylprotein. [Glycine cleavage system H]-N6-octanoyl-L-lysine + [Fe-S] cluster scaffold protein carrying a [4Fe-4S]2+ cluster + 2 S-Adenosyl-L-methionine + 2 Reduced [2Fe-2S] ferredoxin + 8 H+ <=> Dihydrolipoylprotein + [Fe-S] cluster scaffold protein + 2 Hydrogen sulfide + 4 Fe2+ + 2 L-Methionine + 2 5'-Deoxyadenosine + 2 Oxidized [2Fe-2S] ferredoxin (R12424, EC 2.8.1.8). Catalysed by lipoyl synthase: lipA.

Glycine cleavage system (module M00621, complete in this genome):
1) Glycine + Lipoylprotein <=> [Protein]-S8-aminomethyldihydrolipoyllysine + CO2 (R03425, EC 1.4.4.2). Catalysed by glycine cleavage system P protein (glycine dehydrogenase): gcvP (A8O29_004460).
2) [Protein]-S8-aminomethyldihydrolipoyllysine + Tetrahydrofolate <=> Dihydrolipoylprotein + 5,10-Methylenetetrahydrofolate + Ammonia (R04125, EC 2.1.2.10). Catalysed by glycine cleavage system T protein (aminomethyltransferase): gcvT (A8O29_004450).
3) Dihydrolipoylprotein <=> Lipoylprotein. Dihydrolipoylprotein + NAD+ <=> Lipoylprotein + NADH + H+ (R03815, EC 1.8.1.4). Catalysed by dihydrolipoyl dehydrogenase: lpdA.
4) From the substrate of step 2: Glycine + Tetrahydrofolate => Ammonia + 5,10-Methylenetetrahydrofolate. Glycine + Tetrahydrofolate + NAD+ <=> 5,10-Methylenetetrahydrofolate + Ammonia + CO2 + NADH + H+ (R01221, EC 1.4.1.27). Catalysed by glycine cleavage system P protein (glycine dehydrogenase): gcvP; dihydrolipoyl dehydrogenase: lpdA; glycine cleavage system T protein (aminomethyltransferase): gcvT; glycine cleavage system H protein: gcvH (A8O29_004455).

Further reactions:
* 2-Oxoglutarate + Thiamin diphosphate => 3-Carboxy-1-hydroxypropyl-ThPP. 2-Oxoglutarate + Thiamin diphosphate <=> 3-Carboxy-1-hydroxypropyl-ThPP + CO2 (R00621, EC 1.2.4.2). Catalysed by 2-oxoglutarate dehydrogenase E1 component: sucA (A8O29_016050).
* 3-Carboxy-1-hydroxypropyl-ThPP + Enzyme N6-(lipoyl)lysine <=> [Dihydrolipoyllysine-residue succinyltransferase] S-succinyldihydrolipoyllysine + Thiamin diphosphate (R03316, EC 1.2.4.2). Catalysed by 2-oxoglutarate dehydrogenase E1 component: sucA.
* [Dihydrolipoyllysine-residue succinyltransferase] S-glutaryldihydrolipoyllysine => Enzyme N6-(dihydrolipoyl)lysine + Glutaryl-CoA. Glutaryl-CoA + Enzyme N6-(dihydrolipoyl)lysine <=> CoA + [Dihydrolipoyllysine-residue succinyltransferase] S-glutaryldihydrolipoyllysine (R02571, EC 2.3.1.61). Catalysed by 2-oxoglutarate dehydrogenase E2 component (dihydrolipoamide succinyltransferase): odhB (A8O29_016045).
* [Dihydrolipoyllysine-residue succinyltransferase] S-succinyldihydrolipoyllysine => Succinyl-CoA + Enzyme N6-(dihydrolipoyl)lysine. Succinyl-CoA + Enzyme N6-(dihydrolipoyl)lysine <=> CoA + [Dihydrolipoyllysine-residue succinyltransferase] S-succinyldihydrolipoyllysine (R02570, EC 2.3.1.61). Catalysed by 2-oxoglutarate dehydrogenase E2 component (dihydrolipoamide succinyltransferase): odhB.
* (R)-Lipoate => Lipoyl-AMP. ATP + (R)-Lipoate <=> Diphosphate + Lipoyl-AMP (R07770, EC 6.3.1.20). Catalysed by lipoate---protein ligase: lplA (A8O29_019615).
* Octanoic acid => [Lipoyl-carrier protein E2]-N6-octanoyl-L-lysine. ATP + Octanoic acid + Lipoyl-carrier protein E2 <=> [Lipoyl-carrier protein E2]-N6-octanoyl-L-lysine + AMP + Diphosphate (R12429, EC 6.3.1.20). Catalysed by lipoate---protein ligase: lplA.
* (R)-Lipoate => Lipoylprotein. ATP + (R)-Lipoate + Glycine cleavage system H <=> Lipoylprotein + AMP + Diphosphate (R12433, EC 6.3.1.20). Catalysed by lipoate---protein ligase: lplA.
* Dihydrolipoate => Dihydrolipoyl-AMP. ATP + Dihydrolipoate <=> Dihydrolipoyl-AMP + Diphosphate (R12434). Catalysed by lipoate---protein ligase: lplA.
* (R)-Lipoate => Enzyme N6-(lipoyl)lysine. ATP + (R)-Lipoate + Lipoyl-carrier protein E2 <=> Enzyme N6-(lipoyl)lysine + AMP + Diphosphate (R12449, EC 6.3.1.20). Catalysed by lipoate---protein ligase: lplA.

Modules complete in this genome:
* Glycine cleavage system (M00621)
* Pyruvate oxidation, pyruvate => acetyl-CoA (M00307)
* Lipoic acid biosynthesis, plants and bacteria, octanoyl-ACP => dihydrolipoyl-E2/H (M00881)
